Path2Models BMID000000142066: Carbon fixation in photosynthetic organisms
Organism: Naumovozyma dairenensis (strain ATCC 10597 / BCRC 20456 / CBS 421 / NBRC 0211 / NRRL Y-12639)
17 reactions and 21 genes.
The model assigns no subsystems; reactions are grouped by the KEGG pathway of their KEGG reaction, so a group may be only a fragment of its pathway. Arrows are two-way because the pipeline did not curate directions.

reaction | equation | compartment | EC | gene rule | PMID
MNXR2184_i: D-fructose-1,6-bisphosphate D-glyceraldehyde-3-phosphate-lyase (glycerone-phosphate-forming) | D-fructofuranose 1,6-bisphosphate(4-) <=> D-glyceraldehyde 3-phosphate + glycerone phosphate | intracellular | 4.1.2.13 | FBA1 | -
MNXR2549_i: D-glyceraldehyde-3-phosphate:NAD+ oxidoreductase (phosphorylating) | H(+) + NADH(2-) + 3-phosphonato-D-glyceroyl phosphate(4-) <=> D-glyceraldehyde 3-phosphate + NAD(+) + phosphate | intracellular | 1.2.1.12, 1.2.1.13, 1.2.1.59 | NDAI0C02940 or TDH3 | -
MNXR5115_i: D-glyceraldehyde-3-phosphate aldose-ketose-isomerase | glycerone phosphate <=> D-glyceraldehyde 3-phosphate | intracellular | 5.3.1.1 | TPI1 | -
MNXR56324_i: Sedoheptulose-7-phosphate:D-glyceraldehyde-3-phosphate glycolaldehyde transferase | sedoheptulose 7-phosphate(2-) + D-glyceraldehyde 3-phosphate <=> D-xylulose 5-phosphate(2-) + D-ribose 5-phosphate | intracellular | 2.2.1.1 | TKL1 or TKL2 | -
MNXR55894_i: D-ribose-5-phosphate aldose-ketose-isomerase | D-ribulose 5-phosphate(2-) <=> D-ribose 5-phosphate | intracellular | 5.3.1.20, 5.3.1.6 | RKI1 | -
MNXR4653_i: D-Ribulose-5-phosphate 3-epimerase | D-xylulose 5-phosphate(2-) <=> D-ribulose 5-phosphate(2-) | intracellular | 5.1.3.1 | RPE1 | -
MNXR35646_i: D-Fructose 6-phosphate:D-glyceraldehyde-3-phosphate glycolaldehyde transferase | D-xylulose 5-phosphate(2-) + D-erythrose 4-phosphate(2-) <=> D-glyceraldehyde 3-phosphate + beta-D-fructofuranose 6-phosphate(2-) | intracellular | 2.2.1.1 | TKL1 or TKL2 | -
MNXR2550_i: D-glyceraldehyde-3-phosphate:NADP+ oxidoreductase (phosphorylating) | H(+) + 3-phosphonato-D-glyceroyl phosphate(4-) + NADPH <=> NADP(+) + D-glyceraldehyde 3-phosphate + phosphate | intracellular | 1.2.1.13, 1.2.1.59 | NDAI0C02940 or TDH3 | -
MNXR39683_i: D-Fructose-1,6-bisphosphate 1-phosphohydrolase | H2O + D-fructofuranose 1,6-bisphosphate(4-) <=> beta-D-fructofuranose 6-phosphate(2-) + phosphate | intracellular | 3.1.3.11 | FBP1 or PFK1 or PFK2 | -
MNXR3464_i: (S)-malate:NAD+ oxidoreductase | H(+) + NADH(2-) + oxaloacetate <=> NAD(+) + (S)-malate | intracellular | 1.1.1.299, 1.1.1.37, 1.1.1.38 | MDH1 or MDH3 or MDH2 | -
MNXR3470_i: (S)-malate:NAD+ oxidoreductase (decarboxylating) | NAD(+) + (S)-malate <=> NADH(2-) + CO(2) + pyruvate | intracellular | 1.1.1.38, 1.1.1.39, 1.1.1.40, 4.1.1.3 | MAE1 | -
MNXR4383_i: ATP:oxaloacetate carboxy-lyase (transphosphorylating;phosphoenolpyruvate-forming) | CO(2) + ADP + phosphoenolpyruvate <=> ATP + oxaloacetate | intracellular | 4.1.1.49 | PCK1 | -
MNXR32641_i: L-Aspartate:2-oxoglutarate aminotransferase | oxaloacetate + L-glutamate <=> 2-oxoglutarate + L-aspartate(1-) | intracellular | 2.6.1.1 | AAT2 or NDAI0K02720 or ALT1 | -
MNXR32635_i: L-Alanine:2-oxoglutarate aminotransferase | pyruvate + L-glutamate <=> 2-oxoglutarate + L-alanine zwitterion | intracellular | 2.6.1.2 | ALT1 or AGX1 or AAT2 or NDAI0K02720 | -
MNXR4381_i: phosphate:oxaloacetate carboxy-lyase (adding phosphate;phosphoenolpyruvate-forming) | H(+) + oxaloacetate + phosphate <=> CO(2) + H2O + phosphoenolpyruvate | intracellular | 4.1.1.31 | PCK1 | -
MNXR2186_i: Sedoheptulose 1,7-bisphosphate D-glyceraldehyde-3-phosphate-lyase | D-erythrose 4-phosphate(2-) + glycerone phosphate <=> sedoheptulose 1,7-bisphosphate(4-) | intracellular | 4.1.2.-, 4.1.2.13 | FBA1 | -
MNXR4189_i: ATP:3-phospho-D-glycerate 1-phosphotransferase | 3-phosphonato-D-glyceroyl phosphate(4-) + ADP <=> 3-phospho-D-glycerate + ATP | intracellular | 2.7.2.3 | PGK1 | -